S-adenosyl-L-methionine biosynthesis in Thiogranum longum

Class: Amino-acid biosynthesis. Proteins placed by automatic annotation (unreviewed entries).

Sub-pathway: S-adenosyl-L-methionine from L-methionine
Step 1 of 1: methionine adenosyltransferase (EC 2.5.1.6). Genes: metK (DFR30_0375, A0A4R1H608)
  L-methionine + ATP + H2O = S-adenosyl-L-methionine + phosphate + diphosphate [RHEA:21080]
